23S rRNA modification in Crinalium epipsammum PCC 9333

Genome GCF_000317495.1 (Cyanobacteriota); 5 of 12 orthologous groups present.

- RlmL, 23S rRNA G2445 N2-methylase RlmL (COG0116; EC 2.1.1.173): CRI9333_RS03725 (WP_015201821.1, 374 aa)
  guanosine(2445) in 23S rRNA + S-adenosyl-L-methionine = N(2)-methylguanosine(2445) in 23S rRNA + S-adenosyl-L-homocysteine + H(+)
- RlmN, 23S rRNA A2503 and tRNA A37 adenine C2-methylase RlmN (COG0820; EC 2.1.1.192): CRI9333_RS18790 (WP_015204752.1, 356 aa)
  (1) adenosine(2503) in 23S rRNA + 2 reduced [2Fe-2S]-[ferredoxin] + 2 S-adenosyl-L-methionine = 2-methyladenosine(2503) in 23S rRNA + 5'-deoxyadenosine + L-methionine + 2 oxidized [2Fe-2S]-[ferredoxin] + S-adenosyl-L-homocysteine. (2) adenosine(37) in tRNA + 2 reduced [2Fe-2S]-[ferredoxin] + 2 S-adenosyl-L-methionine = 2-methyladenosine(37) in tRNA + 5'-deoxyadenosine + L-methionine + 2 oxidized [2Fe-2S]-[ferredoxin] + S-adenosyl-L-homocysteine
- RlhA, 23S rRNA C2501 and tRNA U34 5'-hydroxylation protein RlhA/YrrN/YrrO (COG0826): CRI9333_RS14270 (WP_015203865.1, 865 aa)
- RluA, 23S rRNA- or tRNA-specific pseudouridine synthase RluA (COG0564; EC 5.4.99.28;EC 5.4.99.29): CRI9333_RS00520 (WP_015201250.1, 576 aa), CRI9333_RS08795 (WP_051035440.1, 310 aa)
  uridine(32) in tRNA = pseudouridine(32) in tRNA; uridine(746) in 23S rRNA = pseudouridine(746) in 23S rRNA
- MrnC, 23S rRNA maturation mini-RNase III (COG1939; EC 3.1.26.-): CRI9333_RS15330 (WP_071881152.1, 146 aa)
Not found in this genome: RlmE (COG0293), RlmF (COG3129), RlmH (COG1576), RlmJ (COG2961), RlmK (COG1092), RlmM (COG2933), YhaM (COG3481)
